Organism: Avena sativa

Inferred computationally, by protein orthology, from the curated rice pathway; names of forms and residue numbers follow that pathway's proteins.

Steps (the source gives no order):

Reaction 1: isopentenyladenosine-5'-monophosphate+H2O->isopentenyladenine+D-ribose-5-phosphate
Inputs: isopentenyladenosine-5'-monophosphate + H2O
Outputs: isopentenyladenine + R5P
Compartment: cytosol
Catalysed by: Homologues of Putative cytochrome P450 monooxygenase CYP72A5
Where:
  isopentenyladenosine-5'-monophosphate = N(6)-(dimethylallyl)adenosine 5'-monophosphate
  isopentenyladenine = N(6)-dimethylallyladenine
  R5P = D-ribofuranose 5-phosphate(2-)
  Homologues of Putative cytochrome P450 monooxygenase CYP72A5 = any of AVESA.00001b.r3.5Dg0001946, AVESA.00001b.r3.5Ag0002410, AVESA.00001b.r3.5Cg0002083

Reaction 2: trans-zeatin riboside monophosphate->trans-zeatin+D-ribose-5-phosphate
Inputs: trans-zeatin riboside monophosphate
Outputs: trans-zeatin + R5P
Compartment: cytosol
Catalysed by: Homologues of Putative cytochrome P450 monooxygenase CYP72A5
Where:
  trans-zeatin riboside monophosphate = 9-ribosyl-trans-zeatin 5'-monophosphate

Genes (3): AVESA.00001b.r3.5Ag0002410, AVESA.00001b.r3.5Cg0002083, AVESA.00001b.r3.5Dg0001946

These steps make up the pathway: Trans-zeatin biosynthesis
Plant Reactome R-ASA-1119413; GO: trans-zeatin biosynthetic process (GO:0033466)

Part of: Hormone signaling, transport, and metabolism; Regulation of leaf development